A KEGG organism pathway
Organism: Macaca thibetana thibetana (Pere David's macaque) (Eukaryotes > Animals > Mammals > Primates)
Projected from a reference pathway through KEGG orthologs, so not all of it need apply to this organism.

## Genes
- POLR1A (126934388): DNA-directed RNA polymerase I subunit RPA1 [K02999; EC 2.7.7.6]
- POLR1H (126953170): DNA-directed RNA polymerase I subunit RPA12 [K03000]
- POLR1B (126933381): DNA-directed RNA polymerase I subunit RPA2 [K03002; EC 2.7.7.6]
- POLR1F (126951344): DNA-directed RNA polymerase I subunit RPA43 [K03004]
- POLR1E (126938061): DNA-directed RNA polymerase I subunit RPA49 [K03005]
- POLR2A (126939642): DNA-directed RNA polymerase II subunit RPB1 isoform X1 [K03006; EC 2.7.7.6]
- POLR2L (126935878): DNA-directed RNA polymerases I, II, and III subunit RPABC5 [K03007]
- 126953354: DNA-directed RNA polymerases I, II, and III subunit RPABC5-like [K03007]
- POLR2J (126950392): DNA-directed RNA polymerase II subunit RPB11-a isoform X1 [K03008]
- 126949371: DNA-directed RNA polymerases I, II, and III subunit RPABC4 [K03009]
- POLR2K (126961152): DNA-directed RNA polymerases I, II, and III subunit RPABC4 [K03009]
- POLR2B (126955057): DNA-directed RNA polymerase II subunit RPB2 [K03010; EC 2.7.7.6]
- POLR2C (126943880): DNA-directed RNA polymerase II subunit RPB3 [K03011]
- POLR2D (126932587): DNA-directed RNA polymerase II subunit RPB4 [K03012]
- POLR2E (126935672): LOW QUALITY PROTEIN: DNA-directed RNA polymerases I, II, and III subunit RPABC1 [K03013]
- POLR2F (126963777): DNA-directed RNA polymerases I, II, and III subunit RPABC2 isoform X1 [K03014]
- POLR2G (126935513): DNA-directed RNA polymerase II subunit RPB7 isoform X1 [K03015]
- POLR2H (126948433): DNA-directed RNA polymerases I, II, and III subunit RPABC3 [K03016]
- POLR2I (126942111): DNA-directed RNA polymerase II subunit RPB9 isoform X1 [K03017]
- POLR3A (126962411): DNA-directed RNA polymerase III subunit RPC1 [K03018; EC 2.7.7.6]
- POLR3K (126944891): DNA-directed RNA polymerase III subunit RPC11 [K03019]
- 126940771: DNA-directed RNA polymerases I and III subunit RPAC2 [K03020]
- POLR3B (126931003): DNA-directed RNA polymerase III subunit RPC2 [K03021; EC 2.7.7.6]
- POLR3H (126963650): DNA-directed RNA polymerase III subunit RPC8 [K03022]
- POLR3C (126931806): DNA-directed RNA polymerase III subunit RPC3 [K03023]
- POLR3F (126929190): DNA-directed RNA polymerase III subunit RPC6 [K03025]
- POLR3D (126961272): DNA-directed RNA polymerase III subunit RPC4 [K03026]
- POLR1C (126952409): DNA-directed RNA polymerases I and III subunit RPAC1 [K03027]
- POLR3E (126944490): DNA-directed RNA polymerase III subunit RPC5 [K14721]
- POLR2M (126958481): DNA-directed RNA polymerase II subunit GRINL1A [K21987]
- CRCP (126950310): DNA-directed RNA polymerase III subunit RPC9 [K25304]
- POLR1G (126943455): DNA-directed RNA polymerase I subunit RPA34 [K25436]

This pathway is RNA polymerase - Macaca thibetana thibetana (Pere David's macaque).
KEGG pathway mthb03020
Class: Genetic Information Processing > Transcription
